Sec pathway in Yoonia vestfoldensis SMR4r

Genome GCF_002158905.1 (Alphaproteobacteria); 8 of 9 orthologous groups present.

- SecA, Preprotein translocase subunit SecA (COG0653): LOKVESSMR4R_RS17525 (WP_087211384.1, 896 aa)
- SecB, Preprotein translocase subunit SecB (COG1952): LOKVESSMR4R_RS17800 (WP_087211524.1, 168 aa)
- SecE, Preprotein translocase subunit SecE (COG0690): LOKVESSMR4R_RS01085 (WP_087205932.1, 66 aa)
- SecG, Protein translocase subunit SecG (COG1314): LOKVESSMR4R_RS04515 (WP_087206498.1, 117 aa)
- SecY, Preprotein translocase subunit SecY (COG0201): LOKVESSMR4R_RS15215 (WP_087210184.1, 453 aa)
- Srp, Signal recognition particle GTPase Srp/Ffh (COG0541): LOKVESSMR4R_RS13485 (WP_087209290.1, 495 aa)
- FtsY, Signal recognition particle GTPase FtsY (COG0552): LOKVESSMR4R_RS10140 (WP_087208063.1, 323 aa)
- YidC, Membrane protein insertase Oxa1/YidC/SpoIIIJ (COG0706): LOKVESSMR4R_RS15120 (WP_087210131.1, 605 aa)
Not found in this genome: Oxa1 (COG1422)
